A KEGG organism pathway
Organism: Salvelinus namaycush (lake trout) (Eukaryotes > Animals > Fishes > other Teleostei)
The steps and any description are KEGG's general ones. This genome's genes are matched to them by orthology.

## Interactions and regulation (reference wiring, genes placed by orthology)
- Key: -> activation, -| inhibition, => induced expression, =| repressed expression, --- binding, -+- dissociation, ..> indirect effect, -/- lost interaction, ... state change.
- 120024733 [CDH1]/120046244 [CDH1] -> ctnnb1
- ctnnb1 is linked to ctnna1/120035090 [CTNNA]/120052780 [CTNNA] (relation type not given)
- 120018426 [CBL] group (120018426 [CBL], 120028686 [CBL], 120030821 [CBL], 120057009 [CBL]) ubiquitinates met/120041135 [MET]
- met/120041135 [MET] phosphorylates gab1/120030533 [GAB1]/120034749 [GAB1]
- gab1/120030533 [GAB1]/120034749 [GAB1] -> pik3r3b group (pik3r3b, pik3cd, 120020037 [PIK3R1_2_3], 120020698 [PIK3R1_2_3], 120020967 [PIK3R1_2_3], 120025946 [PIK3R1_2_3], 120045060 [PIK3R1_2_3], 120053720 [PIK3R1_2_3], 120055170 [PIK3R1_2_3], 120055801 [PIK3R1_2_3], 120056045 [PIK3R1_2_3], 120018079 [PIK3CA_B_D], 120020587 [PIK3CA_B_D], 120028622 [PIK3CA_B_D], 120054876 [PIK3CA_B_D], 120055757 [PIK3CA_B_D]); 120018356 [CRK] group (120018356 [CRK], 120021245 [CRK], 120025840 [CRK], 120028347 [CRK], 120044371 [CRK], 120056896 [CRK])
- pik3r3b group -> 120022191 [CDC42] group (120022191 [CDC42], 120027141 [CDC42], 120048613 [CDC42], 120048723 [CDC42], 120059210 [CDC42], 120060785 [CDC42], 120061169 [CDC42], 120065151 [CDC42])
- 120022191 [CDC42] group -> 120031749 [WASL] group (120031749 [WASL], 120049898 [WASL], 120052380 [WASL], 120066626 [WASL])
- 120031749 [WASL] group -> actr3b group (actr3b, arpc5b, arpc4, 120030661 [ACTR2], 120032585 [ACTR2], 120035942 [ACTR2], 120036915 [ACTR2], 120049266 [ACTR2], 120065416 [ACTR2], 120033342 [ACTR3], 120050477 [ACTR3], 120058196 [ACTR3], 120063862 [ACTR3], 120019987 [ARPC5], 120021569 [ARPC5], 120026307 [ARPC5], 120055516 [ARPC5], 120025016 [ARPC4], 120065087 [ARPC4], 120065206 [ARPC4], 120021238 [ARPC3], 120025754 [ARPC3], zgc:86896, 120033601 [ARPC2], 120051477 [ARPC2])
- actr3b group -> 120038727 [ACTB_G1] group (120038727 [ACTB_G1], 120041380 [ACTB_G1], 120042723 [ACTB_G1], 120043634 [ACTB_G1])
- src group (src, 120026609 [SRC], 120059156 [SRC], 120064659 [SRC]) -> 120025130 [CTTN] group (120025130 [CTTN], 120031943 [CTTN], 120045163 [CTTN], 120049968 [CTTN]); ptk2aa group (ptk2aa, 120022156 [PTK2], 120048831 [PTK2], 120048834 [PTK2])
- 120025130 [CTTN] group -> 120020237 [DNM1_3] group (120020237 [DNM1_3], 120021514 [DNM1_3], 120026051 [DNM1_3], 120054946 [DNM1_3], 120055618 [DNM1_3], 120032396 [DNM2], 120039808 [DNM2], 120040756 [DNM2])
- ptk2aa group -> 120053907 [BCAR1]/120066244 [BCAR1]
- 120053907 [BCAR1]/120066244 [BCAR1] phosphorylates pxnb group (pxnb, 120062595 [PXN], 120062735 [PXN], 120064599 [PXN])
- pxnb group -> 120038727 [ACTB_G1] group
- fn1b/fn1a -> 120022004 [ITGA5] group (120022004 [ITGA5], 120059260 [ITGA5], 120061104 [ITGA5], 120065410 [ITGA5], 120020400 [ITGB1], 120028082 [ITGB1], 120028090 [ITGB1], 120028104 [ITGB1], 120051200 [ITGB1], 120055862 [ITGB1])
- 120022004 [ITGA5] group -> 120018092 [ILK]/120028665 [ILK]
- 120018092 [ILK]/120028665 [ILK] phosphorylates pxnb group
- 120030096 [RAC1] group (120030096 [RAC1], 120040646 [RAC1], 120040650 [RAC1], 120046821 [RAC1]) -> wasf1 group (wasf1, 120019331 [WASF1], 120022535 [WASF2], 120026949 [WASF2])
- wasf1 group -> actr3b group
- 120059011 [RHOA] group (120059011 [RHOA], 120059302 [RHOA], 120059445 [RHOA], 120061242 [RHOA], 120061269 [RHOA], 120063372 [RHOA], 120065029 [RHOA], 120065359 [RHOA]) -> 120038727 [ACTB_G1] group
- 120030070 [VCL]/120045574 [VCL]/120046740 [VCL] -> 120038727 [ACTB_G1] group

## Genes
- 120018079: phosphatidylinositol 4,5-bisphosphate 3-kinase catalytic subunit beta isoform-like isoform X1 [K00922; EC 2.7.1.153]
- 120020587: phosphatidylinositol 4,5-bisphosphate 3-kinase catalytic subunit alpha isoform-like [K00922; EC 2.7.1.153]
- 120028622: phosphatidylinositol 4,5-bisphosphate 3-kinase catalytic subunit beta isoform-like [K00922; EC 2.7.1.153]
- 120054876: phosphatidylinositol 4,5-bisphosphate 3-kinase catalytic subunit alpha isoform [K00922; EC 2.7.1.153]
- 120055757: phosphatidylinositol 4,5-bisphosphate 3-kinase catalytic subunit alpha isoform-like [K00922; EC 2.7.1.153]
- pik3cd (120058910): phosphatidylinositol 4,5-bisphosphate 3-kinase catalytic subunit delta isoform [K00922; EC 2.7.1.153]
- 120020237: dynamin-3-like isoform X1 [K01528; EC 3.6.5.5]
- 120021514: dynamin-1-like [K01528; EC 3.6.5.5]
- 120026051: dynamin-1 [K01528; EC 3.6.5.5]
- 120054946: dynamin-3-like isoform X1 [K01528; EC 3.6.5.5]
- 120055618: dynamin-3-like [K01528; EC 3.6.5.5]
- ctnnb1 (120031679): catenin beta-1 [K02105]
- 120020037: phosphatidylinositol 3-kinase regulatory subunit gamma-like [K02649]
- 120020698: phosphatidylinositol 3-kinase regulatory subunit gamma-like [K02649]
- 120020967: phosphatidylinositol 3-kinase regulatory subunit alpha-like isoform X1 [K02649]
- 120025946: phosphatidylinositol 3-kinase regulatory subunit alpha isoform X1 [K02649]
- 120045060: phosphatidylinositol 3-kinase regulatory subunit alpha-like [K02649]
- pik3r3b (120052671): phosphoinositide-3-kinase, regulatory subunit 3b (gamma) isoform X1 [K02649]
- 120053720: phosphatidylinositol 3-kinase regulatory subunit gamma-like [K02649]
- 120055170: phosphatidylinositol 3-kinase regulatory subunit beta-like [K02649]
- 120055801: phosphatidylinositol 3-kinase regulatory subunit gamma-like [K02649]
- 120056045: phosphatidylinositol 3-kinase regulatory subunit gamma-like isoform X1 [K02649]
- 120030096: ras-related C3 botulinum toxin substrate 1 [K04392]
- 120040646: ras-related C3 botulinum toxin substrate 1-like isoform X1 [K04392]
- 120040650: ras-related C3 botulinum toxin substrate 1-like isoform X1 [K04392]
- 120046821: ras-related C3 botulinum toxin substrate 1 [K04392]
- 120022191: cell division control protein 42 homolog [K04393]
- 120027141: cell division control protein 42 homolog [K04393]
- 120048613: cell division control protein 42 homolog [K04393]
- 120048723: cell division control protein 42 homolog [K04393]
- 120059210: cell division control protein 42 homolog [K04393]
- 120060785: cell division control protein 42 homolog [K04393]
- 120061169: cell division control protein 42 homolog isoform X1 [K04393]
- 120065151: cell division control protein 42 homolog [K04393]
- 120018356: adapter molecule crk-like [K04438]
- 120021245: crk-like protein [K04438]
- 120025840: crk-like protein isoform X1 [K04438]
- 120028347: adapter molecule crk-like [K04438]
- 120044371: adapter molecule crk-like [K04438]
- 120056896: adapter molecule crk-like [K04438]
- 120059011: rho-related GTP-binding protein RhoA-A-like [K04513]
- 120059302: rho-related GTP-binding protein RhoA-C-like [K04513]
- 120059445: rho-related GTP-binding protein RhoA-B [K04513]
- 120061242: rho-related GTP-binding protein RhoA-C [K04513]
- 120061269: rho-related GTP-binding protein RhoA-B-like [K04513]
- 120063372: transforming protein RhoA-like [K04513]
- 120065029: rho-related GTP-binding protein RhoA-D [K04513]
- 120065359: transforming protein RhoA-like [K04513]
- cltb (120047840): clathrin light chain B [K04645]
- 120062573: clathrin light chain B [K04645]
- 120018143: clathrin heavy chain 1-like [K04646]
- 120039011: clathrin heavy chain 1-like [K04646]
- 120018426: E3 ubiquitin-protein ligase CBL-like [K04707; EC 2.3.2.27]
- 120028686: E3 ubiquitin-protein ligase CBL-like [K04707; EC 2.3.2.27]
- 120030821: E3 ubiquitin-protein ligase CBL-like [K04707; EC 2.3.2.27]
- 120057009: E3 ubiquitin-protein ligase CBL-like [K04707; EC 2.3.2.27]
- 120041135: hepatocyte growth factor receptor-like [K05099; EC 2.7.10.1]
- met (120054155): hepatocyte growth factor receptor [K05099; EC 2.7.10.1]
- 120024733: B-cadherin-like isoform X1 [K05689]
- 120046244: B-cadherin-like [K05689]
- 120035090: catenin alpha-2 isoform X1 [K05691]
- 120052780: catenin alpha-2-like isoform X1 [K05691]
- ctnna1 (120062570): catenin alpha-1 isoform X1 [K05691]
- 120038727: actin, cytoplasmic 1-like [K05692]
- 120041380: actin, non-muscle 6.2 isoform X1 [K05692]
- 120042723: actin, non-muscle 6.2 isoform X1 [K05692]
- 120043634: actin, cytoplasmic 1 [K05692]
- 120030070: vinculin-like [K05700]
- 120045574: vinculin-like isoform X1 [K05700]
- 120046740: vinculin [K05700]
- 120026609: proto-oncogene tyrosine-protein kinase Src-like [K05704; EC 2.7.10.2]
- 120059156: proto-oncogene tyrosine-protein kinase Src [K05704; EC 2.7.10.2]
- src (120060656): proto-oncogene tyrosine-protein kinase Src [K05704; EC 2.7.10.2]
- 120064659: proto-oncogene tyrosine-protein kinase Src-like [K05704; EC 2.7.10.2]
- fn1b (120033673): fibronectin 1b isoform X1 [K05717]
- fn1a (120064057): fibronectin 1a [K05717]
- 120020400: integrin beta-1-like [K05719]
- 120028082: integrin beta-1-like isoform X1 [K05719]
- 120028090: integrin beta-1-like [K05719]
- 120028104: integrin beta-1-like isoform X1 [K05719]
- 120051200: integrin beta-1-like isoform X1 [K05719]
- 120055862: integrin beta-1-like [K05719]
- 120022156: focal adhesion kinase 1-like [K05725; EC 2.7.10.2]
- ptk2aa (120027258): protein tyrosine kinase 2aa isoform X1 [K05725; EC 2.7.10.2]
- 120048831: focal adhesion kinase 1-like isoform X1 [K05725; EC 2.7.10.2]
- 120048834: focal adhesion kinase 1-like [K05725; EC 2.7.10.2]
- 120053907: breast cancer anti-estrogen resistance protein 1-like isoform X1 [K05726]
- 120066244: breast cancer anti-estrogen resistance protein 1-like isoform X1 [K05726]
- 120022535: wiskott-Aldrich syndrome protein family member 2-like [K05748]
- 120026949: wiskott-Aldrich syndrome protein family member 2-like [K05748]
- 120019331: wiskott-Aldrich syndrome protein family member 1-like [K05753]
- wasf1 (120024477): wiskott-Aldrich syndrome protein family member 1 [K05753]
- 120019987: actin-related protein 2/3 complex subunit 5-like [K05754]
- 120021569: actin-related protein 2/3 complex subunit 5-like protein [K05754]
- 120026307: actin-related protein 2/3 complex subunit 5-like protein [K05754]
- arpc5b (120054565): actin-related protein 2/3 complex subunit 5b [K05754]
- 120055516: actin-related protein 2/3 complex subunit 5-like [K05754]
- 120025016: actin-related protein 2/3 complex subunit 4-like [K05755]
- arpc4 (120061397): actin-related protein 2/3 complex subunit 4 [K05755]
- 120065087: actin-related protein 2/3 complex subunit 4-like [K05755]
- 120065206: actin-related protein 2/3 complex subunit 4 [K05755]
- 120021238: actin-related protein 2/3 complex subunit 3-B-like [K05756]
- 120025754: actin-related protein 2/3 complex subunit 3-B [K05756]
- zgc:86896 (120042659): actin-related protein 2/3 complex subunit 1A-A [K05757]
- 120033601: actin-related protein 2/3 complex subunit 2-B [K05758]
- 120051477: actin-related protein 2/3 complex subunit 2-B [K05758]
- 120062595: paxillin-like isoform X1 [K05760]
- 120062735: paxillin-like [K05760]
- pxnb (120063164): paxillin [K05760]
- 120064599: paxillin-like [K05760]
- 120025130: src substrate cortactin-like isoform X1 [K06106]
- 120031943: hematopoietic lineage cell-specific protein-like isoform X1 [K06106]
- 120045163: src substrate cortactin-like isoform X1 [K06106]
- 120049968: hematopoietic lineage cell-specific protein-like isoform X1 [K06106]
- 120018092: integrin-linked protein kinase [K06272; EC 2.7.11.1]
- 120028665: integrin-linked protein kinase-like [K06272; EC 2.7.11.1]
- 120048816: SHC-transforming protein 1-like isoform X1 [K06279]
- 120022004: integrin alpha-5-like [K06484]
- 120059260: integrin alpha-5-like [K06484]
- 120061104: integrin alpha-5-like [K06484]
- 120065410: integrin alpha-5-like [K06484]
- 120030533: GRB2-associated-binding protein 1-like [K09593]
- 120034749: GRB2-associated-binding protein 1-like [K09593]
- gab1 (120034939): GRB2-associated-binding protein 1 isoform X1 [K09593]
- 120022534: engulfment and cell motility protein 1-like [K12366]
- elmo1 (120027408): engulfment and cell motility protein 1 [K12366]
- 120025895: caveolin-2-like [K12958]
- cav2 (120053523): caveolin-2 [K12958]
- mad2l2 (120061208): mitotic spindle assembly checkpoint protein MAD2B [K13728]
- 120024575: CD2-associated protein [K13738]
- 120039427: Rho guanine nucleotide exchange factor 26 [K13744]
- sept3 (120032582): neuronal-specific septin-3 [K16938]
- 120032600: neuronal-specific septin-3-like isoform X1 [K16938]
- 120040240: uncharacterized protein KIAA1522-like [K16938]
- 120043843: neuronal-specific septin-3-like isoform X1 [K16938]
- 120066534: neuronal-specific septin-3-like isoform X1 [K16938]
- 120032117: septin-8-A-like [K16939]
- 120047887: septin-8-A-like isoform X1 [K16939]
- 120048006: septin-6-like isoform X1 [K16939]
- 120056878: septin-8-A isoform X1 [K16939]
- 120062084: septin-8-A-like [K16939]
- 120062220: septin-6 isoform X1 [K16939]
- 120020537: septin-2B-like isoform X1 [K16942]
- zgc:63587 (120032289): septin-2 [K16942]
- 120055773: septin-2B isoform X1 [K16942]
- 120030661: actin-related protein 2-like [K17260]
- 120032585: actin-related protein 2-A-like [K17260]
- 120035942: actin-related protein 2-A-like [K17260]
- 120036915: actin-related protein 2-A-like [K17260]
- 120049266: actin-related protein 2-like [K17260]
- 120065416: actin-related protein 2-A [K17260]
- shc2 (120052448): SHC-transforming protein 2 [K17447]
- 120054467: SHC-transforming protein 2 [K17447]
- shc3 (120044764): SHC-transforming protein 3 [K17448]
- 120033342: actin-related protein 3 [K18584]
- 120050477: actin-related protein 3-like [K18584]
- actr3b (120051007): actin-related protein 3B isoform X1 [K18584]
- 120058196: actin-related protein 3-like [K18584]
- 120063862: actin-related protein 3-like [K18584]
- 120064565: engulfment and cell motility protein 2 [K18985]
- 120042000: engulfment and cell motility protein 3-like [K19241]
- 120032396: dynamin-2-like isoform X1 [K23484; EC 3.6.5.5]
- 120039808: dynamin-2 isoform X1 [K23484; EC 3.6.5.5]
- 120040756: dynamin-2-like isoform X1 [K23484; EC 3.6.5.5]
- 120031749: neural Wiskott-Aldrich syndrome protein-like isoform X1 [K23612]
- 120049898: neural Wiskott-Aldrich syndrome protein-like isoform X1 [K23612]
- 120052380: neural Wiskott-Aldrich syndrome protein-like isoform X1 [K23612]
- 120066626: neural Wiskott-Aldrich syndrome protein-like [K23612]

The pathway described above: Bacterial invasion of epithelial cells - Salvelinus namaycush (lake trout)
KEGG pathway snh05100
Class: Human Diseases > Infectious disease: bacterial
